Protoheme biosynthesis in Marinospirillum celere

Class: Porphyrin-containing compound metabolism. Proteins placed by automatic annotation (unreviewed entries).

Sub-pathway: protoheme from protoporphyrin-IX
Step 1 of 1: protoporphyrin ferrochelatase (EC 4.98.1.1); coproporphyrin ferrochelatase (EC 4.99.1.9). Genes: hemH (SAMN05660443_1026, A0A1I1FHS7)
  heme b + 2 H(+) = protoporphyrin IX + Fe(2+) [RHEA:22584]
  Fe-coproporphyrin III + 2 H(+) = coproporphyrin III + Fe(2+) [RHEA:49572]

Not placed at a step:
Other members. Genes: SAMN05660443_2218 (A0A1I1ICY3)
